# Butanoate metabolism - Dorea formicigenerans
KEGG pathway dfm00650
Organism: Dorea formicigenerans (Prokaryotes > Bacteria > Clostridia > Dorea)
The steps and any description are KEGG's general ones. This genome's genes are matched to them by orthology.
Class: Metabolism > Carbohydrate metabolism

## Reactions
- Succinate <=> Fumarate. Quinone + Succinate <=> Hydroquinone + Fumarate (R02164, EC 1.3.5.1). Catalysed by succinate dehydrogenase iron-sulfur subunit: NQ560_03685.
- Pyruvate => Acetyl-CoA. Acetyl-CoA + Formate <=> CoA + Pyruvate (R00212, EC 2.3.1.54). Catalysed by formate C-acetyltransferase: pflB (NQ560_07840).
- Pyruvate => (S)-2-Acetolactate. (S)-2-Acetolactate + CO2 <=> 2 Pyruvate (R00226, EC 2.2.1.6). Catalysed by acetolactate synthase I/II/III large subunit: ilvB (NQ560_06370), ilvB (NQ560_08895); acetolactate synthase I/III small subunit: ilvN (NQ560_06375), ilvN (NQ560_08730).
- Pyruvate => Acetyl-CoA. 2 Reduced ferredoxin + Acetyl-CoA + CO2 + 2 H+ <=> 2 Oxidized ferredoxin + Pyruvate + CoA (R01196, EC 1.2.7.1). Catalysed by pyruvate ferredoxin oxidoreductase alpha subunit: porA (NQ560_04065); pyruvate ferredoxin oxidoreductase beta subunit: NQ560_04070; pyruvate ferredoxin oxidoreductase delta subunit: NQ560_04060; pyruvate ferredoxin oxidoreductase gamma subunit: NQ560_04055; pyruvate-ferredoxin/flavodoxin oxidoreductase: nifJ (NQ560_11015).
- Butanal => Butanoyl-CoA. Butanal + CoA + NAD+ <=> Butanoyl-CoA + NADH + H+ (R01172, EC 1.2.1.10). Catalysed by acetaldehyde dehydrogenase / alcohol dehydrogenase: adhE (NQ560_01980).
- Glutaconyl-1-CoA => Crotonoyl-CoA. Glutaconyl-1-CoA <=> Crotonoyl-CoA + CO2 (R03028, EC 1.3.8.6, 7.2.4.5). Catalysed by carboxybiotin decarboxylase: NQ560_07225; glutaconyl-CoA/methylmalonyl-CoA decarboxylase subunit gamma: NQ560_07220.

## Compounds on the reference map, across all species
Pyruvate; Acetyl-CoA; L-Glutamate; 2-Oxoglutarate; Succinate; Succinyl-CoA; Fumarate; Methanol; Butanoyl-CoA; Acetoacetate; Acetone; Succinate semialdehyde; Butanoic acid; Acetoacetyl-CoA; 4-Aminobutanoate; (S)-3-Hydroxy-3-methylglutaryl-CoA; (R)-Malate; Diacetyl; (R)-Acetoin; Crotonoyl-CoA; 4-Hydroxybutanoic acid; (R)-3-Hydroxybutanoate; (S)-3-Hydroxybutanoyl-CoA; Maleic acid; Butanal; (S)-Acetoin; Propan-2-ol; Vinylacetyl-CoA; Glutaconyl-1-CoA; Butanoylphosphate; 2-Hydroxyglutarate; (R,R)-Butane-2,3-diol; (S,S)-Butane-2,3-diol; 2-Hydroxyglutaryl-CoA; (R)-3-Hydroxybutanoyl-CoA; (R)-3-((R)-3-Hydroxybutanoyloxy)butanoate; (S)-2-Acetolactate; 1-Butanol; Poly-beta-hydroxybutyrate; 3-Butynoate; 3-Butyn-1-al; 3-Butyn-1-ol; 4-Hydroxybutyryl-CoA; Methyl acetate; meso-2,3-Butanediol; Propane; Butane

## Related pathways
- Glycolysis / Gluconeogenesis; Citrate cycle (TCA cycle); Alanine, aspartate and glutamate metabolism; Arginine and proline metabolism; Pyruvate metabolism; Vitamin B6 metabolism
